L-homocysteine biosynthesis in Botrimarina hoheduenensis

Class: Amino-acid biosynthesis. Proteins placed by automatic annotation (unreviewed entries).

Sub-pathway: L-homocysteine from S-adenosyl-L-homocysteine
Step 1 of 1: adenosylhomocysteinase (EC 3.13.2.1). Genes: ahcY (Pla111_13110, A0A5C5WCC6)
  S-adenosyl-L-homocysteine + H2O = L-homocysteine + adenosine [RHEA:21708]
